Lipopolysaccharide biosynthesis in Providencia huaxiensis
Subsystem of 2027290.27 (emmamglass/ProbioticsAndWomensHealth), a genome-scale metabolic model of Providencia huaxiensis. It holds 20 reactions and 25 genes.
The model file names no subsystems; reactions are grouped by the subsystem or pathway that their identifiers have in BiGG, VMH, KEGG or MetaCyc, so a group may be only a fragment of its pathway.
The model names genes by KEGG entries, such as prq:CYG50_06880. These are probably homologs, not this organism's own genes.

- D-Arabinose5-phosphate + H2O + Phosphoenolpyruvate → 3-Deoxy-D-manno-octulosonate8-phosphate + Phosphate in the cytosol. 2-Dehydro-3-deoxy-D-octonate-8-phosphate (EC 2.5.1.55, 4.1.2.16), encoded by prq:CYG50_06880.
- H2O + 3-Deoxy-D-manno-octulosonate8-phosphate → KDO + Phosphate in the cytosol. 3-Deoxy-Manno-Octulosonate-8-Phosphatase (EC 3.1.3.45), encoded by prq:CYG50_19865.
- CTP + KDO → CMP-KDO + PPi + H+ in the cytosol. CTP:3-deoxy-D-manno-octulosonate cytidylyltransferase (EC 2.7.7.38), encoded by prq:CYG50_09375.
- CMP-KDO + KDO-lipid IV(A) ⇌ kdo2-lipid iva + CMP + H+ in the cytosol. Cmp-3-Deoxy-D-Manno-Oct-2-Ulosonate:(Kdo)-Lipid Iva 3-Deoxy-D-Manno-Oct-2-Ulosonate Transferase (EC 2.4.99.13), encoded by hor:Hore_18890 or prq:CYG50_16500 or hhl:Halha_2401.
- kdo2-lipid iva + Dodecanoyl-ACP ⇌ Lauroyl-KDO2-lipid IV(A) + ACP in the cytosol. LAUROYLACYLTRAN-RXN (EC 2.3.1.-, 2.3.1.241), encoded by prq:CYG50_09035 or asy:AUT07_00500.
- kdo2-lipid a + ACP ⇌ Myristoyl-ACP + Lauroyl-KDO2-lipid IV(A) in the cytosol. Endotoxin Synthesis (myristoyl transferase) (EC 2.3.1.-), encoded by prq:CYG50_06365 or btrh:F543_17070.
- UDP-N-acetylglucosamine + H+ + HMA ⇌ UDP-3-O-(beta-hydroxymyristoyl)-N-acetylglucosamine + ACP in the cytosol. (R)-3-Hydroxytetradecanoly-[Acyl-Carrier-Protein]:Udp-N-Acetyl-Glucosamine 3-O-(3-Hydroxytetradecanoyl)Transferase (EC 2.3.1.129), encoded by prq:CYG50_20815.
- UDP-3-O-(beta-hydroxymyristoyl)-N-acetylglucosamine + H2O ⇌ UDP-3-O-(beta-hydroxymyristoyl)-D-glucosamine + Acetate in the cytosol. LpxC deacetylase (EC 3.5.1.108), encoded by prq:CYG50_22615 or brm:Bmur_0931.
- UDP-2,3-bis(3-hydroxytetradecanoyl)glucosamine + ACP ⇌ UDP-3-O-(beta-hydroxymyristoyl)-D-glucosamine + HMA in the cytosol. (3R)-3-Hydroxymyristoyl-[Acyl-Carrier Protein]:Udp-3-O-[(3R)-3-Hydroxymyristoyl]-Alpha-D-Glucosamine N-Acetyltransferase (EC 2.3.1.191), encoded by prq:CYG50_20805.
- Lipid IV(A) + CMP-KDO ⇌ KDO-lipid IV(A) + CMP + H+ in the cytosol. Cmp-3-Deoxy-D-Manno-Oct-2-Ulosonate:Lipid Iva 3-Deoxy-D-Manno-Oct-2-Ulosonate Transferase (EC 2.4.99.12), encoded by hor:Hore_18890 or prq:CYG50_16500 or hhl:Halha_2401.
- (5R)-5-[(1R)-1-hydroxy-2-(phosphonatooxy)ethyl]-1-O-phosphonato-alpha-D-lyxopyranose + H2O ⇌ 1-O-phosphonato-D-glycero-alpha-D-manno-heptopyranose + Phosphate in the cytosol. D-Glycero-Alpha-D-Manno-Heptose 1,7-Bisphosphate 7-Phosphohydrolase (EC 3.1.3.83), encoded by prq:CYG50_20920 or prj:NCTC6933_03129.
- Sedoheptulose7-phosphate ⇌ D-Glycero-D-manno-heptose7-phosphate in the cytosol. sedoheptulose 7-phosphate isomerase (EC 5.3.1.28), encoded by adi:B5T_03502 or prq:CYG50_11010.
- D-Glycero-D-manno-heptose7-phosphate + ATP ⇌ D-Glycero-D-manno-heptose1-7-bisphosphate + ADP + H+ in the cytosol. D-glycero-D-manno-heptose 7-phosphate kinase (EC 2.7.1.167), encoded by prq:CYG50_20415.
- H2O + D-Glycero-D-manno-heptose1-7-bisphosphate ⇌ Phosphate + D-Glycero-D-manno-heptose1-phosphate in the cytosol. D-Glycero-Beta-D-Manno-Heptose 1,7-Bisphosphate 7-Phosphohydrolase (EC 3.1.3.82), encoded by prq:CYG50_20920 or prj:NCTC6933_03129.
- D-Glycero-D-manno-heptose1-phosphate + ATP → ADP-D-glycero-D-manno-heptose + PPi in the cytosol. D-glycero-D-manno-hepose 1-phosphate adenyltransferase (EC 2.7.7.70), encoded by prq:CYG50_20415.
- ADP-D-glycero-D-manno-heptose ⇌ ADP-L-glycero-D-manno-heptose in the cytosol. ADP-D-glycero-D-manno-heptose 6-epimerase (EC 5.1.3.20), encoded by prq:CYG50_16530.
- Sedoheptulose7-phosphate ⇌ (5R)-5-[(1R)-1-hydroxy-2-(phosphonatooxy)ethyl]-alpha-D-lyxopyranose in the cytosol. D-glycero-alpha-D-manno-heptose 7-phosphate aldose-ketose-isomerase (EC 5.3.1.28), encoded by adi:B5T_03502 or prq:CYG50_11010.
- H2O + UDP-2,3-bis(3-hydroxytetradecanoyl)glucosamine → 2 H+ + UMP + Lipid X in the cytosol. Udp-2,3-Diacylglucosamine Pyrophosphatase (EC 3.6.1.54), encoded by prq:CYG50_21670.
- UDP-2,3-bis(3-hydroxytetradecanoyl)glucosamine + Lipid X ⇌ Lipid A disaccharide + UDP in the cytosol. Udp-2,3-Bis(3-Hydroxytetradecanoyl)Glucosamine:2,3-Bis-(3-Hydroxytetradecanoyl)-Alpha-D-Glucosaminyl-1-Phosphate 2,3-Bis(3-Hydroxytetradecanoyl)-Glucosaminyltransferase (EC 2.4.1.182), encoded by bacc:BRDCF_p905 or prq:CYG50_20820.
- ATP + Lipid A disaccharide ⇌ ADP + H+ + Lipid IV(A) in the cytosol. Lipid-A 4'-Kinase (EC 2.7.1.130), encoded by prq:CYG50_09390 or net:Neut_2110.

Genes: prq:CYG50_09035, asy:AUT07_00500, prq:CYG50_20415, hor:Hore_18890, prq:CYG50_16500, hhl:Halha_2401, prq:CYG50_06880, prq:CYG50_20920, prj:NCTC6933_03129, prq:CYG50_19865, adi:B5T_03502, prq:CYG50_11010, bacc:BRDCF_p905, prq:CYG50_20820, prq:CYG50_06365, btrh:F543_17070, prq:CYG50_09390, net:Neut_2110, prq:CYG50_16530, prq:CYG50_09375, prq:CYG50_22615, brm:Bmur_0931, prq:CYG50_20815, prq:CYG50_20805, prq:CYG50_21670